A KEGG organism pathway
Organism: Wenyingzhuangia fucanilytica (Prokaryotes > Bacteria > Bacteroidota > Wenyingzhuangia)
Projected from a reference pathway through KEGG orthologs, so not all of it need apply to this organism.

Reactions
- L-Tyrosine <=> 3-(4-Hydroxyphenyl)pyruvate. L-Tyrosine + 2-Oxoglutarate <=> 3-(4-Hydroxyphenyl)pyruvate + L-Glutamate (R00734, EC 2.6.1.1, 2.6.1.9). Catalysed by aspartate aminotransferase: AXE80_00780, AXE80_05285; histidinol-phosphate aminotransferase: AXE80_04315.
- Prephenate => 3-(4-Hydroxyphenyl)pyruvate. Prephenate + NAD+ <=> 3-(4-Hydroxyphenyl)pyruvate + CO2 + NADH + H+ (R01728, EC 1.3.1.12). Catalysed by prephenate dehydrogenase: AXE80_01165.

The pathway described above: Novobiocin biosynthesis - Wenyingzhuangia fucanilytica
KEGG pathway wfu00401
Class: Metabolism > Biosynthesis of other secondary metabolites
